Aromatic amino acid biosynthesis in Methylovorus glucosotrophus SIP3-4

Genome GCF_000023745.1 (Betaproteobacteria); 18 of 23 orthologous groups present.

- AroGA, 3-deoxy-D-arabino-heptulosonate 7-phosphate (DAHP) synthase (COG2876; EC 2.5.1.54): MSIP34_RS07785 (WP_015830206.1, 339 aa)
- AroG1, 3-deoxy-D-arabino-heptulosonate 7-phosphate (DAHP) synthase (COG0722; EC 2.5.1.54): MSIP34_RS04890 (WP_015829741.1, 360 aa)
- AroB, 3-dehydroquinate synthetase (COG0337; EC 4.2.3.4): MSIP34_RS12575 (WP_015830994.1, 359 aa)
- AroQ, 3-dehydroquinate dehydratase (COG0757; EC 4.2.1.10): MSIP34_RS00125 (WP_015829074.1, 151 aa)
- AroE, Shikimate 5-dehydrogenase (COG0169; EC 1.1.1.25): MSIP34_RS12525 (WP_015830987.1, 274 aa)
- AroK, Shikimate kinase (COG0703; EC 2.7.1.71): MSIP34_RS12580 (WP_015830995.1, 168 aa)
- AroA, 5-enolpyruvylshikimate-3-phosphate synthase (COG0128; EC 2.5.1.19): MSIP34_RS05650 (WP_015829866.1, 432 aa)
- AroC, Chorismate synthase (COG0082; EC 4.2.3.5): MSIP34_RS03010 (WP_015829467.1, 361 aa)
- PheA, Chorismate mutase (COG1605; EC 5.4.99.5): MSIP34_RS07800 (WP_015830209.1, 358 aa), MSIP34_RS10200 (WP_015830608.1, 88 aa)
- PheA2, Prephenate dehydratase (COG0077; EC 4.2.1.51): MSIP34_RS07800 (WP_015830209.1, 358 aa)
- TyrA, Prephenate dehydrogenase (COG0287; EC 1.3.1.12): MSIP34_RS05655 (WP_015829867.1, 288 aa)
- TrpE, Anthranilate/para-aminobenzoate synthases component I (COG0147): MSIP34_RS07595 (WP_015830175.1, 456 aa), MSIP34_RS12645 (WP_015831003.1, 504 aa)
- PabA, Anthranilate/para-aminobenzoate synthase component II (glutamine amidotransferase) (COG0512): MSIP34_RS12640 (WP_013443224.1, 188 aa)
- TrpD, Anthranilate phosphoribosyltransferase glycosyltransferase domain (COG0547; EC 2.4.2.18): MSIP34_RS12635 (WP_015831002.1, 341 aa)
- TrpF, Phosphoribosylanthranilate isomerase (COG0135; EC 5.3.1.24): MSIP34_RS07870 (WP_015830216.1, 207 aa)
- TrpC, Indole-3-glycerol phosphate synthase (COG0134; EC 4.1.1.48): MSIP34_RS12625 (WP_015831000.1, 262 aa)
- TrpA, Tryptophan synthase alpha chain (COG0159; EC 4.2.1.20): MSIP34_RS07860 (WP_015830215.1, 266 aa)
- TrpB, Tryptophan synthase beta chain (COG0133; EC 4.2.1.20): MSIP34_RS07865 (WP_013442388.1, 400 aa)
Not found in this genome: AroG2 (COG3200), AroD (COG0710), AroK2 (COG1685), AroH (COG4401), TrpB2 (COG1350)
